Organism: Acidiluteibacter ferrifornacis. Proteins placed by automatic annotation (unreviewed entries).

Sub-pathway: L-alanine and anthranilate from L-kynurenine
Step 1 of 1: kynureninase (EC 3.7.1.3). Genes: kynU (GQN54_00530, A0A6N9NHB0)
  3-hydroxy-L-kynurenine + H2O = 3-hydroxyanthranilate + L-alanine + H(+) [RHEA:25143]
  L-kynurenine + H2O = anthranilate + L-alanine + H(+) [RHEA:16813]

Pathway: L-kynurenine degradation (amino-acid degradation) in Acidiluteibacter ferrifornacis.
